Riboflavin biosynthesis in Candidatus Atelocyanobacterium thalassa isolate ALOHA

Class: Cofactor biosynthesis. Proteins placed by automatic annotation (unreviewed entries).

Sub-pathway: 2-hydroxy-3-oxobutyl phosphate from D-ribulose 5-phosphate
Step 1 of 1: 3,4-dihydroxy-2-butanone-4-phosphate synthase (EC 4.1.99.12); GTP cyclohydrolase II (EC 3.5.4.25). Genes: ribBA (UCYN_01560, D3EN55)
  D-ribulose 5-phosphate = (2S)-2-hydroxy-3-oxobutyl phosphate + formate + H(+) [RHEA:18457]
  GTP + 4 H2O = 2,5-diamino-6-hydroxy-4-(5-phosphoribosylamino)-pyrimidine + formate + 2 phosphate + 3 H(+) [RHEA:23704]

Sub-pathway: riboflavin from 2-hydroxy-3-oxobutyl phosphate and 5-amino-6-(D-ribitylamino)uracil
Step 1 of 2: 6,7-dimethyl-8-ribityllumazine synthase (EC 2.5.1.78). Genes: ribH (UCYN_01730, D3EN72)
  (2S)-2-hydroxy-3-oxobutyl phosphate + 5-amino-6-(D-ribitylamino)uracil = 6,7-dimethyl-8-(1-D-ribityl)lumazine + phosphate + 2 H2O + H(+) [RHEA:26152]
